Pentose phosphate pathway in Serendipita indica DSM 11827

Class: Carbohydrate degradation. Proteins placed by automatic annotation (unreviewed entries).

Sub-pathway: D-ribose 5-phosphate from D-ribulose 5-phosphate (non-oxidative stage)
Step 1 of 1: ribose-5-phosphate isomerase (EC 5.3.1.6). Genes: PIIN_05286 (G4TJ54)
  aldehydo-D-ribose 5-phosphate = D-ribulose 5-phosphate [RHEA:14657]

Sub-pathway: D-glyceraldehyde 3-phosphate and beta-D-fructose 6-phosphate from D-ribose 5-phosphate and D-xylulose 5-phosphate (non-oxidative stage)
Step 2 of 3: transaldolase (EC 2.2.1.2). Genes: PIIN_05458 (G4TJM8)
  D-sedoheptulose 7-phosphate + D-glyceraldehyde 3-phosphate = D-erythrose 4-phosphate + beta-D-fructose 6-phosphate [RHEA:17053]

Sub-pathway: D-ribulose 5-phosphate from D-glucose 6-phosphate (oxidative stage)
Step 1 of 3: glucose-6-phosphate dehydrogenase (NADP(+)) (EC 1.1.1.49); glucose-6-phosphate dehydrogenase [NAD(P)(+)] (EC 1.1.1.363). Genes: PIIN_04430 (G4TGN6)
  D-glucose 6-phosphate + NADP(+) = 6-phospho-D-glucono-1,5-lactone + NADPH + H(+) [RHEA:15841]
Step 2 of 3: 6-phosphogluconolactonase (EC 3.1.1.31). Genes: PIIN_09284 (G4TVF6)
  6-phospho-D-glucono-1,5-lactone + H2O = 6-phospho-D-gluconate + H(+) [RHEA:12556]
Step 3 of 3: phosphogluconate dehydrogenase (NADP(+)-dependent, decarboxylating) (EC 1.1.1.44). Genes: PIIN_04107 (G4TFT6)
  6-phospho-D-gluconate + NADP(+) = D-ribulose 5-phosphate + CO2 + NADPH [RHEA:10116]

Sub-pathway: D-xylulose 5-phosphate from D-ribulose 5-phosphate (non-oxidative stage)
Step 1 of 1: ribulose-phosphate 3-epimerase (EC 5.1.3.1). Genes: PIIN_03045 (G4TCV3)
  D-ribulose 5-phosphate = D-xylulose 5-phosphate [RHEA:13677]
